Glutathione biosynthesis in Maritimibacter harenae

Class: Sulfur metabolism. Proteins placed by automatic annotation (unreviewed entries).

Sub-pathway: glutathione from L-cysteine and L-glutamate
Step 2 of 2: glutathione synthase (EC 6.3.2.3). Genes: gshB (GQE99_05380, A0A845LYL6)
  gamma-L-glutamyl-L-cysteine + glycine + ATP = glutathione + ADP + phosphate + H(+) [RHEA:13557]
